A KEGG organism pathway
Organism: Pseudobacillus badius (Prokaryotes > Bacteria > Bacilli > Pseudobacillus)
The steps and any description are KEGG's general ones. This genome's genes are matched to them by orthology.

Reaction sequence 1
(1) Phosphatidylethanolamine => Phosphatidyl-N-methylethanolamine. S-Adenosyl-L-methionine + Phosphatidylethanolamine <=> S-Adenosyl-L-homocysteine + Phosphatidyl-N-methylethanolamine (R02056, EC 2.1.1.17). Catalysed by phosphatidylethanolamine/phosphatidyl-N-methylethanolamine N-methyltransferase: K7T73_09220.
(2) Phosphatidyl-N-methylethanolamine => Phosphatidyl-N-dimethylethanolamine. S-Adenosyl-L-methionine + Phosphatidyl-N-methylethanolamine <=> S-Adenosyl-L-homocysteine + Phosphatidyl-N-dimethylethanolamine (R03424, EC 2.1.1.71). Catalysed by phosphatidylethanolamine/phosphatidyl-N-methylethanolamine N-methyltransferase: K7T73_09220.
(3) Phosphatidyl-N-dimethylethanolamine => Phosphatidylcholine. S-Adenosyl-L-methionine + Phosphatidyl-N-dimethylethanolamine <=> S-Adenosyl-L-homocysteine + Phosphatidylcholine (R01320, EC 2.1.1.71). Catalysed by phosphatidylethanolamine/phosphatidyl-N-methylethanolamine N-methyltransferase: K7T73_09220.

Reaction sequence 2
(1) Phosphatidate => CDP-diacylglycerol. CTP + Phosphatidate <=> Diphosphate + CDP-diacylglycerol (R01799, EC 2.7.7.41). Catalysed by phosphatidate cytidylyltransferase: K7T73_06380.
(2) CDP-diacylglycerol => Phosphatidylserine. CDP-diacylglycerol + L-Serine <=> CMP + Phosphatidylserine (R01800, EC 2.7.8.8). Catalysed by CDP-diacylglycerol---serine O-phosphatidyltransferase: pssA (K7T73_13625).
(3) Phosphatidylserine => Phosphatidylethanolamine. Phosphatidylserine <=> Phosphatidylethanolamine + CO2 (R02055, EC 4.1.1.65). Catalysed by phosphatidylserine decarboxylase: K7T73_13620.

Further reactions
- 1,2-Diacyl-sn-glycerol => Phosphatidate. ATP + 1,2-Diacyl-sn-glycerol <=> ADP + Phosphatidate (R02240, EC 2.7.1.107). Catalysed by diacylglycerol kinase (ATP): K7T73_02440.
- sn-Glycero-3-phosphocholine => sn-Glycerol 3-phosphate + Choline. sn-Glycero-3-phosphocholine + H2O <=> Choline + sn-Glycerol 3-phosphate (R01030, EC 3.1.4.46). Catalysed by glycerophosphoryl diester phosphodiesterase: K7T73_04795, K7T73_08680, K7T73_12105.
- sn-Glycerol 3-phosphate <=> Glycerone phosphate. sn-Glycerol 3-phosphate + NAD+ <=> Glycerone phosphate + NADH + H+ (R00842, EC 1.1.1.94). Catalysed by glycerol-3-phosphate dehydrogenase (NAD(P)+): K7T73_11650.
- 1-Acyl-sn-glycerol 3-phosphate => Phosphatidate. Phosphatidate + CoA <=> 1-Acyl-sn-glycerol 3-phosphate + Acyl-CoA (R02241, EC 2.3.1.51). Catalysed by 1-acyl-sn-glycerol-3-phosphate acyltransferase: K7T73_11670.
- sn-Glycerol 1-phosphate => Heptaprenylglyceryl phosphate. sn-Glycerol 1-phosphate + all-trans-Heptaprenyl diphosphate <=> Heptaprenylglyceryl phosphate + Diphosphate (R12699, EC 2.5.1.-). Catalysed by heptaprenylglyceryl phosphate synthase: K7T73_02340.
- Heptaprenylglycerol => Diacetylheptaprenylglycerol. Heptaprenylglycerol + 2 Acetyl-CoA <=> Diacetylheptaprenylglycerol + 2 CoA (R12701, EC 2.3.1.-). Catalysed by heptaprenylglycerol acetyltransferase: K7T73_17205.
- sn-Glycerol 3-phosphate <=> Glycerone phosphate. sn-Glycerol 3-phosphate + NADP+ <=> Glycerone phosphate + NADPH + H+ (R00844, EC 1.1.1.94). Catalysed by glycerol-3-phosphate dehydrogenase (NAD(P)+): K7T73_11650.
- sn-Glycerol 3-phosphate <=> Glycerone phosphate. sn-Glycerol 3-phosphate + FAD <=> Glycerone phosphate + FADH2 (R00848, EC 1.1.5.3). Catalysed by glycerol-3-phosphate dehydrogenase: K7T73_06675.
- sn-Glycerol 3-phosphate => 1-Acyl-sn-glycerol 3-phosphate. Acyl phosphate + sn-Glycerol 3-phosphate <=> 1-Acyl-sn-glycerol 3-phosphate + Orthophosphate (R12241, EC 2.3.1.275). Catalysed by acyl phosphate:glycerol-3-phosphate acyltransferase: plsY (K7T73_07410).
- Ethanolamine <=> Acetaldehyde. Ethanolamine <=> Acetaldehyde + Ammonia (R00749, EC 4.3.1.7). Catalysed by ethanolamine ammonia-lyase large subunit: K7T73_18300; ethanolamine ammonia-lyase small subunit: eutC (K7T73_18295); ethanolamine utilization protein EutA: K7T73_18305.
- sn-Glycero-3-phosphoethanolamine => Ethanolamine + sn-Glycerol 3-phosphate. sn-Glycero-3-phosphoethanolamine + H2O <=> Ethanolamine + sn-Glycerol 3-phosphate (R01470, EC 3.1.4.46). Catalysed by glycerophosphoryl diester phosphodiesterase: K7T73_04795, K7T73_08680, K7T73_12105.
- CDP-diacylglycerol => Phosphatidylglycerophosphate. CDP-diacylglycerol + sn-Glycerol 3-phosphate <=> CMP + Phosphatidylglycerophosphate (R01801, EC 2.7.8.5). Catalysed by CDP-diacylglycerol---glycerol-3-phosphate 3-phosphatidyltransferase: pgsA (K7T73_06570).
- Phosphatidylglycerol => Cardiolipin. 2 Phosphatidylglycerol <=> Cardiolipin + Glycerol (R07390, EC 2.7.8.-). Catalysed by cardiolipin synthase A/B: cls (K7T73_01675), cls (K7T73_04100), K7T73_18930.

Other genes on the map
- K7T73_15105: alpha/beta hydrolase [K01048; EC 3.1.1.5]

The pathway described above: Glycerophospholipid metabolism - Pseudobacillus badius
KEGG pathway bbad00564
Class: Metabolism > Lipid metabolism

Modules complete in this genome
- Phosphatidylcholine (PC) biosynthesis, PE => PC (M00091)
- Phosphatidylethanolamine (PE) biosynthesis, PA => PS => PE (M00093)
